Monobactam biosynthesis - Anaerocolumna cellulosilytica
KEGG pathway acel00261
Organism: Anaerocolumna cellulosilytica (Prokaryotes > Bacteria > Clostridia > Anaerocolumna)
Projected from a reference pathway through KEGG orthologs, so not all of it need apply to this organism.
Class: Metabolism > Biosynthesis of other secondary metabolites

Reactions:
* L-Aspartate => 4-Phospho-L-aspartate. ATP + L-Aspartate <=> ADP + 4-Phospho-L-aspartate (R00480, EC 2.7.2.4). Catalysed by aspartate kinase: acsn021_16360, acsn021_41920.
* Sulfate => Adenylyl sulfate. ATP + Sulfate <=> Diphosphate + Adenylyl sulfate (R00529, EC 2.7.7.4). Catalysed by sulfate adenylyltransferase subunit 1: acsn021_29480; sulfate adenylyltransferase subunit 2: cysD (acsn021_29490).
* Pyruvate + L-Aspartate 4-semialdehyde => (2S,4S)-4-Hydroxy-2,3,4,5-tetrahydrodipicolinate. L-Aspartate 4-semialdehyde + Pyruvate <=> (2S,4S)-4-Hydroxy-2,3,4,5-tetrahydrodipicolinate + H2O (R10147, EC 4.3.3.7). Catalysed by 4-hydroxy-tetrahydrodipicolinate synthase: dapA3 (acsn021_10030), dapA2 (acsn021_19420).
* (2S,4S)-4-Hydroxy-2,3,4,5-tetrahydrodipicolinate => 2,3,4,5-Tetrahydrodipicolinate. 2,3,4,5-Tetrahydrodipicolinate + NAD+ + H2O <=> (2S,4S)-4-Hydroxy-2,3,4,5-tetrahydrodipicolinate + NADH + H+ (R04198, EC 1.17.1.8). Catalysed by 4-hydroxy-tetrahydrodipicolinate reductase: dapB (acsn021_10040).
* (2S,4S)-4-Hydroxy-2,3,4,5-tetrahydrodipicolinate => 2,3,4,5-Tetrahydrodipicolinate. 2,3,4,5-Tetrahydrodipicolinate + NADP+ + H2O <=> (2S,4S)-4-Hydroxy-2,3,4,5-tetrahydrodipicolinate + NADPH + H+ (R04199, EC 1.17.1.8). Catalysed by 4-hydroxy-tetrahydrodipicolinate reductase: dapB.

Other genes on the map:
* asd (acsn021_40260): aspartate-semialdehyde dehydrogenase [K00133; EC 1.2.1.11]
